Organism: Canis lupus familiaris

Receptors in cell-cell communication lists:
1. RTN4R: listed by ConnectomeDB2025; inferred from the human pair; PMID 12160746, 15673660
2. RTN4RL2: listed by ConnectomeDB2025; inferred from the human pair; PMID 15673660

Ligand: MAG